MapMan bin: Solute transport > primary active transport > V-type ATPase complex > peripheral V1 subcomplex > subunit E
Species: Cyanidioschyzon merolae
Database: MapMan bin assignment (Mercator4 X4, Ensembl Plants 39)
Identifier: 24.1.1.2.5
Parent bin: Solute transport > primary active transport > V-type ATPase complex > peripheral V1 subcomplex

Genes assigned to this bin (1):
- CYME_CMQ010C (probable V-type ATPase V1 subunit E)
